Calvin cycle in Cannabis sativa

Class: Carbohydrate biosynthesis. Proteins placed by automatic annotation (unreviewed entries).

Member: phosphoribulokinase (EC 2.7.1.19). Genes: G4B88_000816 (A0A7J6I435), evm.TU.05.1173 (A0A803PKA6), LOC115716208 (A0A803PKP0)
  D-ribulose 5-phosphate + ATP = D-ribulose 1,5-bisphosphate + ADP + H(+) [RHEA:19365]
Other members. Genes: evm.TU.05.1173 (A0A7J6F8E3)
